UDP-alpha-D-glucuronate biosynthesis in Burkholderia gladioli BSR3

Class: Nucleotide-sugar biosynthesis. Proteins placed by automatic annotation (unreviewed entries).

Sub-pathway: UDP-alpha-D-glucuronate from UDP-alpha-D-glucose
Step 1 of 1: UDP-glucose 6-dehydrogenase (EC 1.1.1.22). Genes: bgla_1g09680 (F2LC26), bgla_2g21860 (F2LQB7)
  UDP-alpha-D-glucose + 2 NAD(+) + H2O = UDP-alpha-D-glucuronate + 2 NADH + 3 H(+) [RHEA:23596]
